Organism: Tarenaya hassleriana
Source: MapMan bin assignment (PLAZA 5.0)

Genes assigned to this bin (13):
THA.LOC104798606, THA.LOC104800076, THA.LOC104800406, THA.LOC104802882, THA.LOC104809816, THA.LOC104812385, THA.LOC104813981, THA.LOC104814069, THA.LOC104814326, THA.LOC104814461, THA.LOC104816466, THA.LOC104821399, THA.LOC104827453

MapMan bin: Solute transport > carrier-mediated transport > APC superfamily > APC family > cationic amino acid transporter (CAT)
Identifier: 24.2.3.5.2
Parent bin: Solute transport > carrier-mediated transport > APC superfamily > APC family
